N-Glycan biosynthesis - Kwoniella mangroviensis
KEGG pathway kmg00510
Organism: Kwoniella mangroviensis (Eukaryotes > Fungi > Basidiomycetes > Tremellomycetes)
Derived from the reference map by orthology, which does not show that the pathway is active here.
Class: Metabolism > Glycan biosynthesis and metabolism

N-glycan precursor biosynthesis (module M00055, partly present)
1) Dolichyl phosphate => N-Acetyl-D-glucosaminyldiphosphodolichol. UDP-N-acetyl-alpha-D-glucosamine + Dolichyl phosphate <=> UMP + N-Acetyl-D-glucosaminyldiphosphodolichol (R05969, EC 2.7.8.15). Catalysed by UDP-N-acetylglucosamine--dolichyl-phosphate N-acetylglucosaminephosphotransferase: I203_106014 (30164305).
2) N-Acetyl-D-glucosaminyldiphosphodolichol => N,N'-Chitobiosyldiphosphodolichol. UDP-N-acetyl-D-glucosamine + N-Acetyl-D-glucosaminyldiphosphodolichol <=> UDP + N,N'-Chitobiosyldiphosphodolichol (R05970, EC 2.4.1.141). Catalysed by beta-1,4-N-acetylglucosaminyltransferase: I203_108554 (30167856); beta-1,4-N-acetylglucosaminyltransferase: I203_103638 (30164080).
3) N,N'-Chitobiosyldiphosphodolichol => (GlcNAc)2 (Man)1 (PP-Dol)1. GDP-D-mannose + N,N'-Chitobiosyldiphosphodolichol <=> GDP + G00003 (R05972, EC 2.4.1.142). Catalysed by beta-1,4-mannosyltransferase: I203_104703 (30160165).
4) (GlcNAc)2 (Man)1 (PP-Dol)1 => (GlcNAc)2 (Man)2 (PP-Dol)1. GDP-D-mannose + G00003 <=> GDP + G00004 (R05973, EC 2.4.1.132). Catalysed by alpha-1,3/alpha-1,6-mannosyltransferase: I203_107345 (30161903).
5) (GlcNAc)2 (Man)2 (PP-Dol)1 => (GlcNAc)2 (Man)3 (PP-Dol)1. GDP-D-mannose + G00004 <=> GDP + G00005 (R06238, EC 2.4.1.257). Catalysed by alpha-1,3/alpha-1,6-mannosyltransferase: I203_107345.
6) (GlcNAc)2 (Man)3 (PP-Dol)1 => (GlcNAc)2 (Man)4 (PP-Dol)1. G00005 + GDP-D-mannose <=> G10526 + GDP (R06127, EC 2.4.1.131). Catalysed by alpha-1,2-mannosyltransferase: I203_107280 (30161840).
7) (GlcNAc)2 (Man)4 (PP-Dol)1 => (GlcNAc)2 (Man)5 (PP-Dol)1. G10526 + GDP-D-mannose <=> G00006 + GDP (R06128, EC 2.4.1.131). Catalysed by alpha-1,2-mannosyltransferase: I203_107280.
8) (GlcNAc)2 (Man)5 (PP-Dol)1 => (GlcNAc)2 (Man)6 (PP-Dol)1. Dolichyl phosphate D-mannose + G00006 <=> Dolichyl phosphate + G10595 (R06258, EC 2.4.1.258). Catalysed by alpha-1,3-mannosyltransferase: I203_103720 (30163998).
9) (GlcNAc)2 (Man)6 (PP-Dol)1 => (GlcNAc)2 (Man)7 (PP-Dol)1. Dolichyl phosphate D-mannose + G10595 <=> Dolichyl phosphate + G10596 (R06259, EC 2.4.1.259). Catalysed by alpha-1,2-mannosyltransferase: I203_100177 (30167897).
10) (GlcNAc)2 (Man)7 (PP-Dol)1 => (GlcNAc)2 (Man)8 (PP-Dol)1. Dolichyl phosphate D-mannose + G10596 <=> Dolichyl phosphate + G10597 (R06260, EC 2.4.1.260). Catalysed by alpha-1,6-mannosyltransferase: I203_106539 (30166778).
11) (GlcNAc)2 (Man)8 (PP-Dol)1 => (GlcNAc)2 (Man)9 (PP-Dol)1. Dolichyl phosphate D-mannose + G10597 <=> Dolichyl phosphate + G00007 (R06261, EC 2.4.1.261). Catalysed by alpha-1,2-mannosyltransferase: I203_100177.
12) From the substrate of step 1: Dolichyl phosphate => Dolichyl beta-D-glucosyl phosphate. Reaction R01005. No gene is listed for this step.
13) Dolichyl beta-D-glucosyl phosphate + (GlcNAc)2 (Man)9 (PP-Dol)1 => (Glc)1 (GlcNAc)2 (Man)9 (PP-Dol)1. Reaction R06262. No gene is listed for this step.
14) (Glc)1 (GlcNAc)2 (Man)9 (PP-Dol)1 => (Glc)2 (GlcNAc)2 (Man)9 (PP-Dol)1. Reaction R06263. No gene is listed for this step.
15) (Glc)2 (GlcNAc)2 (Man)9 (PP-Dol)1 => (Glc)3 (GlcNAc)2 (Man)9 (PP-Dol)1. Reaction R06264. No gene is listed for this step.

N-glycan precursor trimming (module M00073, partly present)
1) (Glc)3 (GlcNAc)2 (Man)9 (Asn)1 => (Glc)2 (GlcNAc)2 (Man)9 (Asn)1. Reaction R05979. No gene is listed for this step.
2) (Glc)2 (GlcNAc)2 (Man)9 (Asn)1 => (Glc)1 (GlcNAc)2 (Man)9 (Asn)1. H2O + G00171 <=> D-Glucose + G00010 (R05980, EC 3.2.1.207). Catalysed by mannosyl-oligosaccharide alpha-1,3-glucosidase: I203_108496 (30165205).
3) (Glc)1 (GlcNAc)2 (Man)9 (Asn)1 => (GlcNAc)2 (Man)9 (Asn)1. H2O + G00010 <=> D-Glucose + G00011 (R05981, EC 3.2.1.207). Catalysed by mannosyl-oligosaccharide alpha-1,3-glucosidase: I203_108496.
4) (GlcNAc)2 (Man)9 (Asn)1 => (GlcNAc)2 (Man)8 (Asn)1. H2O + G00011 <=> D-Mannose + G10694 (R06722, EC 3.2.1.209). Catalysed by endoplasmic reticulum Man9GlcNAc2 1,2-alpha-mannosidase: I203_104634 (30160232).
5) (GlcNAc)2 (Man)8 (Asn)1 => (GlcNAc)2 (Man)5 (Asn)1. G10694 + 3 H2O <=> G00012 + 3 D-Mannose (R12479, EC 3.2.1.113). Catalysed by mannosyl-oligosaccharide alpha-1,2-mannosidase: I203_108573 (30167837).

Further reactions
- (GlcNAc)4 (Man)3 (Asn)1 => (GlcNAc)5 (Man)3 (Asn)1. UDP-N-acetyl-D-glucosamine + G00015 <=> UDP + G00019 (R05986, EC 2.4.1.144). Catalysed by beta-1,4-mannosyl-glycoprotein beta-1,4-N-acetylglucosaminyltransferase: I203_104844 (30160027).
- (Glc)3 (GlcNAc)2 (Man)9 (PP-Dol)1 + Protein asparagine => Dolichyl diphosphate + (Glc)3 (GlcNAc)2 (Man)9 (Asn)1. Protein asparagine + G00008 <=> Dolichyl diphosphate + G00009 (R05976, EC 2.4.99.18). Catalysed by dolichyl-diphosphooligosaccharide---protein glycosyltransferase: I203_103117 (30167323); dolichyl-diphosphooligosaccharide---protein glycosyltransferase subunit 1 (ribophorin I): I203_107184 (30161744); dolichyl-diphosphooligosaccharide---protein glycosyltransferase subunit 2 (ribophorin II): I203_106468 (30167557); dolichyl-diphosphooligosaccharide---protein glycosyltransferase subunit DAD1/OST2: I203_105561 (30161186); dolichyl-diphosphooligosaccharide---protein glycosyltransferase subunit 3/6: I203_108558 (30167852); dolichyl-diphosphooligosaccharide---protein glycosyltransferase subunit DDOST/WBP1: I203_106260 (30164546).
- GDP-mannose + Dolichyl phosphate => Dolichyl phosphate D-mannose. GDP-mannose + Dolichyl phosphate <=> GDP + Dolichyl phosphate D-mannose (R01009, EC 2.4.1.83). Catalysed by dolichol-phosphate mannosyltransferase: I203_108170 (30164876); dolichol phosphate-mannose biosynthesis regulatory protein: I203_107272 (30161832); dolichol-phosphate mannosyltransferase subunit 3: I203_105599 (30161226).
- Dolichyl diphosphate => Dolichyl phosphate. Dolichyl diphosphate + H2O <=> Dolichyl phosphate + Orthophosphate (R01004, EC 3.6.1.43). Catalysed by dolichyldiphosphatase: I203_101604 (30165469).

Interactions and regulation (reference wiring, genes placed by orthology)
- Key: -> activation, -| inhibition, => induced expression, =| repressed expression, --- binding, -+- dissociation, ..> indirect effect, -/- lost interaction, ... state change.
- I203_104634 is linked to I203_108573 (relation type not given)

Modules complete in this genome
- N-glycosylation by oligosaccharyltransferase (M00072)
